L-serine biosynthesis in Lysobacter silvisoli

Class: Amino-acid biosynthesis. Proteins placed by automatic annotation (unreviewed entries).

Sub-pathway: L-serine from 3-phospho-D-glycerate
Step 1 of 3: phosphoglycerate dehydrogenase (EC 1.1.1.95); 2-oxoglutarate reductase (EC 1.1.1.399). Genes: DX914_00595 (A0A371K1A2)
  (2R)-3-phosphoglycerate + NAD(+) = 3-phosphooxypyruvate + NADH + H(+) [RHEA:12641]
  (R)-2-hydroxyglutarate + NAD(+) = 2-oxoglutarate + NADH + H(+) [RHEA:49612]
Step 2 of 3: phosphoserine transaminase (EC 2.6.1.52). Genes: serC (DX914_04215, A0A371K347)
  O-phospho-L-serine + 2-oxoglutarate = 3-phosphooxypyruvate + L-glutamate [RHEA:14329]
  4-(phosphooxy)-L-threonine + 2-oxoglutarate = (R)-3-hydroxy-2-oxo-4-phosphooxybutanoate + L-glutamate [RHEA:16573]
